PHAs Metabolism in Allofrancisella guangzhouensis 08HL01032
Subsystem of EMBL GEMs Allofrancisella guangzhouensis 08HL01032, a genome-scale metabolic model of Allofrancisella guangzhouensis 08HL01032. It holds 10 reactions and 1 gene.
The model file names no subsystems; reactions are grouped by the subsystem or pathway that their identifiers have in BiGG, VMH, KEGG or MetaCyc, so a group may be only a fragment of its pathway.

1. 3 Hydroxyacyl ACPCoA Transacylase
   (R)-3-Hydroxydecanoyl-[acyl-carrier protein] + CoA <-> Acyl carrier protein + (R)-Hydroxydecanoyl-CoA  (cytosol)

2. 3 Hydroxyacyl ACPCoA Transacylase
   (R)-3-Hydroxydodecanoyl-[acyl-carrier protein] + CoA <-> Acyl carrier protein + (R)-3-Hydroxydodecanoyl-CoA  (cytosol)

3. 3 Hydroxyacyl ACPCoA Transacylase
   (R)-3-Hydroxytetradecanoyl-[acyl-carrier protein] + CoA <-> Acyl carrier protein + (R)-3-hydroxytetradecanoyl-coa  (cytosol)

4. 3 Hydroxyacyl ACPCoA Transacylase
   (R)-3-Hydroxyhexanoyl-[acyl-carrier protein] + CoA <-> Acyl carrier protein + (R)-Hydroxyhexanoyl-CoA  (cytosol)

5. 3 Hydroxyacyl ACPCoA Transacylase
   (R)-3-Hydroxyoctanoyl-[acyl-carrier protein] + CoA <-> Acyl carrier protein + (R)-Hydroxyoctanoyl-CoA  (cytosol)

6. 3R  3 Hydroxyacyl CoANADP oxidoreductase, EC 1.1.1.36
   3-Oxooctanoyl-CoA + H+ + NADPH <-> NADP+ + (R)-Hydroxyoctanoyl-CoA  (cytosol)
   Genes: WP_039125075.1

7. 3R  3 Hydroxyacyl CoANADP oxidoreductase, EC 1.1.1.36
   3-Oxohexanoyl-CoA + H+ + NADPH <-> NADP+ + (R)-Hydroxyhexanoyl-CoA  (cytosol)
   Genes: WP_039125075.1

8. 3R  3 Hydroxyacyl CoANADP oxidoreductase, EC 1.1.1.36
   3-Oxotetradecanoyl-CoA + H+ + NADPH <-> NADP+ + (R)-3-hydroxytetradecanoyl-coa  (cytosol)
   Genes: WP_039125075.1

9. R  Hydroxyacyl CoANADP oxidoreductase
   3-Oxododecanoyl-CoA + H+ + NADPH <-> NADP+ + (R)-3-Hydroxydodecanoyl-CoA  (cytosol)
   Genes: WP_039125075.1

10. 3R  3 Hydroxyacyl CoANADP oxidoreductase, EC 1.1.1.36
   3-Oxodecanoyl-CoA + H+ + NADPH <-> NADP+ + (R)-Hydroxydecanoyl-CoA  (cytosol)
   Genes: WP_039125075.1